A KEGG organism pathway
Organism: Photobacterium piscicola (Prokaryotes > Bacteria > other Gammaproteobacteria > Photobacterium)
Derived from the reference map by orthology, which does not show that the pathway is active here.
Only part of this genome's gene assignments is listed here.

Reaction sequence 1 (genes listed for only part of it)
(1) 2-Oxoglutarate + Enzyme N6-(lipoyl)lysine => [Dihydrolipoyllysine-residue succinyltransferase] S-succinyldihydrolipoyllysine. 2-Oxoglutarate + Thiamin diphosphate <=> 3-Carboxy-1-hydroxypropyl-ThPP + CO2 (R00621, EC 1.2.4.2). Catalysed by 2-oxoglutarate dehydrogenase E1 component: sucA (ACJZU6_11615). Then: 3-Carboxy-1-hydroxypropyl-ThPP + Enzyme N6-(lipoyl)lysine <=> [Dihydrolipoyllysine-residue succinyltransferase] S-succinyldihydrolipoyllysine + Thiamin diphosphate (R03316, EC 1.2.4.2). Catalysed by 2-oxoglutarate dehydrogenase E1 component: sucA. Alternatively: 2-Oxoglutarate + Enzyme N6-(lipoyl)lysine <=> [Dihydrolipoyllysine-residue succinyltransferase] S-succinyldihydrolipoyllysine + CO2 (R01700, EC 1.2.4.2). Catalysed by 2-oxoglutarate dehydrogenase E1 component: sucA.
(2) [Dihydrolipoyllysine-residue succinyltransferase] S-succinyldihydrolipoyllysine <=> Succinyl-CoA + Enzyme N6-(dihydrolipoyl)lysine. Succinyl-CoA + Enzyme N6-(dihydrolipoyl)lysine <=> CoA + [Dihydrolipoyllysine-residue succinyltransferase] S-succinyldihydrolipoyllysine (R02570, EC 2.3.1.61). Catalysed by 2-oxoglutarate dehydrogenase E2 component (dihydrolipoamide succinyltransferase): odhB (ACJZU6_11610).
(3) Enzyme N6-(dihydrolipoyl)lysine <=> Enzyme N6-(lipoyl)lysine. Enzyme N6-(dihydrolipoyl)lysine + NAD+ <=> Enzyme N6-(lipoyl)lysine + NADH + H+ (R07618, EC 1.8.1.4). Catalysed by dihydrolipoyl dehydrogenase: lpdA (ACJZU6_03665).
(4) Succinyl-CoA <=> Succinate. ATP + Succinate + CoA <=> ADP + Orthophosphate + Succinyl-CoA (R00405, EC 6.2.1.5). Catalysed by succinyl-CoA synthetase alpha subunit: sucD (ACJZU6_11600); succinyl-CoA synthetase beta subunit: sucC (ACJZU6_11605).
(5) Succinate <=> Fumarate. Quinone + Succinate <=> Hydroquinone + Fumarate (R02164, EC 1.3.5.1). Catalysed by succinate dehydrogenase flavoprotein subunit: sdhA (ACJZU6_11625); succinate dehydrogenase cytochrome b subunit: sdhC (ACJZU6_11635); succinate dehydrogenase membrane anchor subunit: sdhD (ACJZU6_11630); succinate dehydrogenase flavoprotein subunit: frdA (ACJZU6_00425); succinate dehydrogenase iron-sulfur subunit: ACJZU6_00430; succinate dehydrogenase subunit C: frdC (ACJZU6_00435); succinate dehydrogenase subunit D: frdD (ACJZU6_00440).
(6) Fumarate <=> (S)-Malate. Reaction R01082.
(7) (S)-Malate <=> Oxaloacetate. (S)-Malate + NAD+ <=> Oxaloacetate + NADH + H+ (R00342, EC 1.1.1.37). Catalysed by malate dehydrogenase: mdh (ACJZU6_14510).

Reaction sequence 2 (genes listed for only part of it)
(1) Oxaloacetate + Acetyl-CoA <=> Citrate. Reaction R00351.
(2) Citrate <=> Isocitrate. Citrate <=> cis-Aconitate + H2O (R01325, EC 4.2.1.3). Catalysed by aconitate hydratase 2 / 2-methylisocitrate dehydratase: acnB (ACJZU6_03675). Then: Isocitrate <=> cis-Aconitate + H2O (R01900, EC 4.2.1.3). Catalysed by aconitate hydratase 2 / 2-methylisocitrate dehydratase: acnB. Alternatively: Citrate <=> Isocitrate (R01324, EC 4.2.1.3). Catalysed by aconitate hydratase 2 / 2-methylisocitrate dehydratase: acnB.
(3) Isocitrate => 2-Oxoglutarate. Isocitrate + NADP+ <=> Oxalosuccinate + NADPH + H+ (R01899, EC 1.1.1.42). Catalysed by isocitrate dehydrogenase: icd (ACJZU6_06590). Then: Oxalosuccinate <=> 2-Oxoglutarate + CO2 (R00268, EC 1.1.1.42). Catalysed by isocitrate dehydrogenase: icd. Alternatively: Isocitrate + NADP+ <=> 2-Oxoglutarate + CO2 + NADPH + H+ (R00267, EC 1.1.1.42). Catalysed by isocitrate dehydrogenase: icd.

Reaction sequence 3
(1) Pyruvate + Thiamin diphosphate => 2-(alpha-Hydroxyethyl)thiamine diphosphate. Pyruvate + Thiamin diphosphate <=> 2-(alpha-Hydroxyethyl)thiamine diphosphate + CO2 (R00014, EC 1.2.4.1). Catalysed by pyruvate dehydrogenase E1 component: aceE (ACJZU6_03655).
(2) 2-(alpha-Hydroxyethyl)thiamine diphosphate + Enzyme N6-(lipoyl)lysine <=> [Dihydrolipoyllysine-residue acetyltransferase] S-acetyldihydrolipoyllysine + Thiamin diphosphate (R03270, EC 1.2.4.1). Catalysed by pyruvate dehydrogenase E1 component: aceE.
(3) [Dihydrolipoyllysine-residue acetyltransferase] S-acetyldihydrolipoyllysine <=> Acetyl-CoA + Enzyme N6-(dihydrolipoyl)lysine. Acetyl-CoA + Enzyme N6-(dihydrolipoyl)lysine <=> CoA + [Dihydrolipoyllysine-residue acetyltransferase] S-acetyldihydrolipoyllysine (R02569, EC 2.3.1.12). Catalysed by pyruvate dehydrogenase E2 component (dihydrolipoyllysine-residue acetyltransferase): aceF (ACJZU6_03660).
* Alternative to steps 1-3: Pyruvate => Acetyl-CoA. Pyruvate + CoA + NAD+ <=> Acetyl-CoA + CO2 + NADH + H+ (R00209, EC 1.2.1.104). Catalysed by pyruvate dehydrogenase E1 component: aceE; dihydrolipoyl dehydrogenase: lpdA; pyruvate dehydrogenase E2 component (dihydrolipoyllysine-residue acetyltransferase): aceF.
(4) Enzyme N6-(dihydrolipoyl)lysine <=> Enzyme N6-(lipoyl)lysine. Reaction R07618 (lpdA), as in step 3 of reaction sequence 1.

Further reactions
* Oxaloacetate => Phosphoenolpyruvate. ATP + Oxaloacetate <=> ADP + Phosphoenolpyruvate + CO2 (R00341, EC 4.1.1.49). Catalysed by phosphoenolpyruvate carboxykinase (ATP): pckA (ACJZU6_01020).

The pathway described above: Citrate cycle (TCA cycle) - Photobacterium piscicola
KEGG pathway ppil00020
Class: Metabolism > Carbohydrate metabolism

The citrate cycle (TCA cycle, Krebs cycle) is an important aerobic pathway for the final steps of the oxidation of carbohydrates and fatty acids. The cycle starts with acetyl-CoA, the activated form of acetate, derived from glycolysis and pyruvate oxidation for carbohydrates and from beta oxidation of fatty acids. The two-carbon acetyl group in acetyl-CoA is transferred to the four-carbon compound of oxaloacetate to form the six-carbon compound of citrate. In a series of reactions two carbons in citrate are oxidized to CO2 and the reaction pathway supplies NADH for use in the oxidative phosphorylation and other metabolic processes. The pathway also supplies important precursor metabolites including 2-oxoglutarate. At the end of the cycle the remaining four-carbon part is transformed back to oxaloacetate. According to the genome sequence data, many organisms seem to lack genes for the full cycle, but contain genes for specific segments.

Modules complete in this genome
* Citrate cycle, first carbon oxidation, oxaloacetate => 2-oxoglutarate (M00010)
* Citrate cycle, second carbon oxidation, 2-oxoglutarate => oxaloacetate (M00011)
* Gluconeogenesis, oxaloacetate => fructose-6P (M00003)
* Pyruvate oxidation, pyruvate => acetyl-CoA (M00307)
